Organism: Rhizobium grahamii. Proteins placed by automatic annotation (unreviewed entries).

Sub-pathway: L-threonine from L-aspartate
Step 1 of 5: aspartate kinase (EC 2.7.2.4). Genes: FZ934_14660 (A0A5Q0CAV1)
  L-aspartate + ATP = 4-phospho-L-aspartate + ADP [RHEA:23776]
Step 4 of 5: homoserine kinase (EC 2.7.1.39). Genes: thrB (FZ934_01845, A0A5Q0C5V3)
  L-homoserine + ATP = O-phospho-L-homoserine + ADP + H(+) [RHEA:13985]

Not placed at a step:
Other members. Genes: FZ934_05735 (A0A5Q0C3Z2)

Pathway: L-threonine biosynthesis (amino-acid biosynthesis) in Rhizobium grahamii.
